Cellular respiration > pyruvate oxidation > mitochondrial pyruvate dehydrogenase complex > component E2
Spirodela polyrhiza, MapMan bin assignment (PLAZA 5.0)

Identifier: 2.2.1.2
Parent bin: Cellular respiration > pyruvate oxidation > mitochondrial pyruvate dehydrogenase complex

Genes assigned to this bin (2):
- Spipo11G0004500
- Spipo3G0012700
